Riboflavin biosynthesis in Patiriisocius marinistellae

Class: Cofactor biosynthesis. Proteins placed by automatic annotation (unreviewed entries).

Sub-pathway: 2-hydroxy-3-oxobutyl phosphate from D-ribulose 5-phosphate
Step 1 of 1: 3,4-dihydroxy-2-butanone-4-phosphate synthase (EC 4.1.99.12). Genes: ribBA (ULMS_16370, A0A5J4G0S3)
  D-ribulose 5-phosphate = (2S)-2-hydroxy-3-oxobutyl phosphate + formate + H(+) [RHEA:18457]

Sub-pathway: 5-amino-6-(D-ribitylamino)uracil from GTP
Step 2 of 4: diaminohydroxyphosphoribosylaminopyrimidine deaminase (EC 3.5.4.26); 5-amino-6-(5-phosphoribosylamino)uracil reductase (EC 1.1.1.193). Genes: ribD (ULMS_21710, A0A5J4FX87)
  2,5-diamino-6-hydroxy-4-(5-phosphoribosylamino)-pyrimidine + H2O + H(+) = 5-amino-6-(5-phospho-D-ribosylamino)uracil + NH4(+) [RHEA:21868]
  5-amino-6-(5-phospho-D-ribitylamino)uracil + NADP(+) = 5-amino-6-(5-phospho-D-ribosylamino)uracil + NADPH + H(+) [RHEA:17845]

Sub-pathway: riboflavin from 2-hydroxy-3-oxobutyl phosphate and 5-amino-6-(D-ribitylamino)uracil
Step 1 of 2: 6,7-dimethyl-8-ribityllumazine synthase (EC 2.5.1.78). Genes: ribH (ULMS_15900, A0A5J4FY12)
  (2S)-2-hydroxy-3-oxobutyl phosphate + 5-amino-6-(D-ribitylamino)uracil = 6,7-dimethyl-8-(1-D-ribityl)lumazine + phosphate + 2 H2O + H(+) [RHEA:26152]
